Organism: Arabidopsis thaliana
Source: MapMan bin assignment (PLAZA 5.0)

Genes assigned to this bin (17):
AT1G10120, AT1G68920, AT2G42300, AT3G07340, AT3G23690, AT3G57800, AT5G48560, AT5G50915, AT5G62610, BEE1, BEE2, BEE3, BPEp, CES, CIB1, CIB5, HBI1

MapMan bin: External stimuli response > light > UV-A/blue light > cryptochrome-mediated photoperception > transcriptional regulator (CIB)
Identifier: 26.1.2.1.2
Parent bin: External stimuli response > light > UV-A/blue light > cryptochrome-mediated photoperception
